Glycerophospholipid metabolism in Chimaeribacter coloradensis
Subsystem of 2060068.4 (emmamglass/ProbioticsAndWomensHealth), a genome-scale metabolic model of Chimaeribacter coloradensis. It holds 21 reactions and 22 genes.
The model file names no subsystems; reactions are grouped by the subsystem or pathway that their identifiers have in BiGG, VMH, KEGG or MetaCyc, so a group may be only a fragment of its pathway.
Identifiers like raq:Rahaq2_4342 are KEGG genes, often of other species, which seem to stand in for this genome's matching genes.

1. Phosphatidylcholine 2-acylhydrolase (rxn15169_c), EC 3.1.1.4
   Lecithin + H2O <-> 2-Lysolecithin + Fatty acid + H+  (cytosol)
   Genes: raq:Rahaq2_4342

2. Phosphatidylcholine 1-acylhydrolase (rxn15170_c), EC 3.1.1.32
   H2O + Lecithin <-> 3-Lysolecithin + H+ + Fatty acid  (cytosol)
   Genes: raq:Rahaq2_4342

3. Phosphatidylserine 1-acylhydrolase (rxn06562_c), EC 3.1.1.32
   ps_BS + H2O <-> 2-Acyl-sn-glycero-3-phosphoserine + Carboxylic acid + H+  (cytosol)
   Genes: raq:Rahaq2_4342

4. Phosphatidylethanolamine 2-acylhydrolase (rxn06088_c), EC 3.1.1.4
   Phosphatidylethanolamine + H2O <-> L-2-Lysophosphatidylethanolamine + Carboxylic acid + H+  (cytosol)
   Genes: raq:Rahaq2_4342

5. Phosphatidylethanolamine 1-acylhydrolase (rxn06089_c), EC 3.1.1.32
   H2O + Phosphatidylethanolamine <-> L-1-Lysophosphatidylethanolamine + Carboxylic acid + H+  (cytosol)
   Genes: raq:Rahaq2_4342

6. Phsophatidyl-L-serine carboxy-lyase (rxn06090_c), EC 4.1.1.65
   H+ + ps_BS <-> CO2 + Phosphatidylethanolamine  (cytosol)
   Genes: lst:LSS_02669 or yen:YE0367 or tpar:AV541_04870 or yfr:AW19_3741

7. Phosphatidylethanolamine phosphatidohydrolase (rxn06086_c), EC 3.1.4.4
   H2O + Phosphatidylethanolamine <-> H+ + Aminoethanol + 1,2-diacyl-sn-glycerol 3-phosphate  (cytosol)
   Genes: xtn:FD63_09840

8. Phosphatidylcholine phosphatidohydrolase (rxn05963_c), EC 3.1.4.4
   H2O + Lecithin <-> H+ + Choline + 1,2-diacyl-sn-glycerol 3-phosphate  (cytosol)
   Genes: xtn:FD63_09840

9. CTP:phosphatidate cytidyltransferase (rxn06043_c), EC 2.7.7.41
   CTP + 1,2-diacyl-sn-glycerol 3-phosphate <-> PPi + CDP-diacylglycerol  (cytosol)
   Genes: srr:SerAS9_3973

10. CDPdiacylglycerol:sn-glycerol-3-phosphate 3-phosphatidyltransferase (rxn06045_c), EC 2.7.8.5
   CDP-diacylglycerol + Glycerol-3-phosphate <-> CMP + H+ + Phosphatidylglycerophosphate  (cytosol)
   Genes: eame:GXP68_07410

11. Phosphatidylglycerophosphate phosphohydrolase (rxn06080_c), EC 3.1.3.27
   Phosphatidylglycerophosphate + H2O <-> Phosphatidylglycerol + Phosphate  (cytosol)
   Genes: eame:GXP68_04470 or sry:M621_13650 or eame:GXP68_04185 or sfj:SAMEA4384070_2696

12. cardiolipin synthase (rxn07267_c), EC 2.7.8.-
   2 Phosphatidylglycerol <-> Cardiolipin + Glycerol  (cytosol)
   Genes: caba:SBC2_45820 or msao:MYCSP_10250 or xph:XppCFBP6546_13635 or smar:SM39_2167

13. CDPdiacylglycerol phosphatidylhydrolase (rxn06041_c), EC 3.6.1.26
   H2O + CDP-diacylglycerol <-> CMP + 2 H+ + 1,2-diacyl-sn-glycerol 3-phosphate  (cytosol)
   Genes: serm:CLM71_22735

14. CDPethanolamine:1,2-diacylglycerol ethanolaminephosphotransferase (rxn06092_c), EC 2.7.8.1
   CDPethanolamine + 1,2-Diacyl-sn-glycerol <-> CMP + H+ + Phosphatidylethanolamine  (cytosol)

15. Glycerophosphodiester phosphodiesterase (Glycerophosphoethanolamine) (rxn29959_c), EC 3.1.4.2, 3.1.4.46
   Glycerophosphoethanolamine + H2O -> Aminoethanol + H+ + Glycerol-3-phosphate  (cytosol)
   Genes: pspu:NA29_20260 or slq:M495_01045

16. 1.1.1.8-RXN (rxn37873_c), EC 1.1.1.94
   NAD + Glycerol-3-phosphate <-> NADH + H+ + Glycerone-phosphate  (cytosol)
   Genes: smac:SMDB11_4040

17. Glycerol-3-Phosphate Dehydrogenase (Nad(P)+)-(Nadp) (rxn31786_c), EC 1.1.1.94
   NADP + Glycerol-3-phosphate <-> NADPH + H+ + Glycerone-phosphate  (cytosol)
   Genes: smac:SMDB11_4040

18. RXN-6841 (rxn28327_c), EC 1.1.5.3, 1.1.99.5
   FAD + Glycerol-3-phosphate <-> Glycerone-phosphate + FADH2  (cytosol)
   Genes: srl:SOD_c44400

19. CTP:sn-glycerol-3-phosphate cytidylyltransferase (rxn00621_c), EC 2.7.7.39
   CTP + Glycerol-3-phosphate <-> CDPglycerol + PPi  (cytosol)

20. Sn-Glycero-3-Phosphocholine Glycerophosphohydrolase (rxn33398_c), EC 3.1.4.2, 3.1.4.46
   Glycerophosphocholine + H2O -> Choline + H+ + Glycerol-3-phosphate  (cytosol)
   Genes: pspu:NA29_20260 or slq:M495_01045

21. Cholinephosphate Cytidylyltransferase (rxn31777_c), EC 2.7.7.15
   Phosphocholine + CTP <-> CDPcholine + PPi  (cytosol)
   Genes: amu:Amuc_1747